Pathway: RNA degradation - Gottschalkia acidurici
KEGG pathway cad03018
Organism: Gottschalkia acidurici (Prokaryotes > Bacteria > other Bacillota > Gottschalkia)
Derived from the reference map by orthology, which does not show that the pathway is active here.
Class: Genetic Information Processing > Folding, sorting and degradation

The correct processing, quality control and turnover of cellular RNA molecules are critical to many aspects in the expression of genetic information. In eukaryotes, two major pathways of mRNA decay exist and both pathways are initiated by poly(A) shortening of the mRNA. In the 5' to 3' pathway, this is followed by decapping which then permits the 5' to 3' exonucleolytic degradation of transcripts. In the 3' to 5' pathway, the exosome, a large multisubunit complex, plays a key role. The exosome exists in archaeal cells, too. In bacteria, endoribonuclease E, a key enzyme involved in RNA decay and processing, organizes a protein complex called degradosome. RNase E or R interacts with the phosphate-dependent exoribonuclease polynucleotide phosphorylase, DEAD-box helicases, and additional factors in the RNA-degrading complex.

## Genes
pfkA (Curi_c20210): 6-phosphofructokinase PfkA [K00850; EC 2.7.1.11]
pnp (Curi_c15500): polyribonucleotide nucleotidyltransferase Pnp [K00962; EC 2.7.7.8]
eno (Curi_c10920): enolase Eno [K01689; EC 4.2.1.11]
rho (Curi_c01810): transcription termination factor Rho [K03628]
recQ (Curi_c26320): ATP-dependent DNA helicase RecQ [K03654; EC 5.6.2.4]
hfq (Curi_c15200): host factor-I protein [K03666]
dnaK (Curi_c18280): molecular chaperone DnaK [K04043]
groEL (Curi_c02970): 60 kDa chaperonin [K04077; EC 5.6.1.7]
cshA2 (Curi_c23310): DEAD-box ATP-dependent RNA helicase CshA [K05592; EC 5.6.2.7]
cshA3 (Curi_c26130): DEAD-box ATP-dependent RNA helicase CshA [K05592; EC 5.6.2.7]
rnr (Curi_c10960): ribonuclease R [K12573; EC 3.1.13.1]
